DUMP biosynthesis in Acidianus manzaensis

Class: Pyrimidine metabolism. Proteins placed by automatic annotation (unreviewed entries).

Sub-pathway: dUMP from dCTP (dUTP route)
Step 1 of 2: dCTP deaminase (EC 3.5.4.13). Genes: dcd (B6F84_08040, A0A1W6K0J3)
  dCTP + H2O + H(+) = dUTP + NH4(+) [RHEA:22680]
